Organism: Helianthus annuus
Source: MapMan bin assignment (PLAZA 5.0)

Subgroup 1 (10):
HanXRQChr02g0057811, HanXRQChr13g0390071, HanXRQChr05g0148331, HanXRQChr06g0176151, HanXRQChr07g0186721, HanXRQChr15g0494791, HanXRQChr10g0300601, HanXRQChr01g0009401, HanXRQChr17g0542811, HanXRQChr15g0491341

Subgroup 2 (1):
HanXRQChr14g0452631

MapMan bin: Protein modification > phosphorylation > TKL protein kinase superfamily > RLCK-VIII receptor-like protein kinase families
Identifier: 18.4.1.38
Parent bin: Protein modification > phosphorylation > TKL protein kinase superfamily
Child terms with annotated genes: Protein modification > phosphorylation > TKL protein kinase superfamily > RLCK-VIII receptor-like protein kinase families > receptor-like protein kinase (RLCK-VIII) (10); Protein modification > phosphorylation > TKL protein kinase superfamily > RLCK-VIII receptor-like protein kinase families > receptor-like protein kinase (RLCK-VIII-sis) (1)
